Path2Models BMID000000141814: Propanoate metabolism
Organism: Trypanosoma brucei brucei (strain 927/4 GUTat10.1)
12 reactions and 9 genes.
The model assigns no subsystems; reactions are grouped by the KEGG pathway of their KEGG reaction, so a group may be only a fragment of its pathway. Arrows are two-way because the pipeline did not curate directions.

1. malonyl-CoA carboxy-lyase (acetyl-CoA-forming), EC 4.1.1.9
   H(+) + malonyl-CoA(5-) ⇌ CO(2) + acetyl-CoA(4-)  (intracellular)
   Genes: Tb927_8_1060
   KEGG R00233

2. Acetyl-CoA:carbon-dioxide ligase (ADP-forming), EC 6.4.1.2
   H(+) + malonyl-CoA(5-) + ADP + phosphate ⇌ acetyl-CoA(4-) + ATP + bicarbonate  (intracellular)
   Genes: Tb927_8_7100
   KEGG R00742

3. Propionyladenylate:CoA propionyltransferase, EC 6.2.1.1, 6.2.1.17
   H(+) + AMP + propionyl-CoA(4-) ⇌ CoA + propanoyl-AMP(1-)  (intracellular)
   Genes: Tb927_8_2520
   KEGG R00926

4. ATP:propanoate adenylyltransferase, EC 2.8.3.1, 6.2.1.1, 6.2.1.17
   H(+) + ATP + propionate ⇌ diphosphate(3-) + propanoyl-AMP(1-)  (intracellular)
   Genes: Tb927_8_2520
   KEGG R01354

5. Propanoyl-CoA:(acceptor) 2,3-oxidoreductase, EC 1.3.8.7, 1.3.99.3
   Electron-transferring flavoprotein + propionyl-CoA(4-) ⇌ a reduced electron-transfer flavoprotein + acryloyl-CoA(4-)  (intracellular)
   Genes: Tb11_01_3640
   KEGG R04432

6. 3-Hydroxypropionyl-CoA hydro-lyase, EC 4.2.1.116, 4.2.1.17
   H2O + acryloyl-CoA(4-) ⇌ 3-hydroxypropanoyl-CoA(4-)  (intracellular)
   Genes: Tb927_3_4850 or MetaCyc_TB927_3_4850_MONOMER
   KEGG R03045

7. R03158, EC 3.1.2.4
   H(+) + CoA + 3-hydroxypropanoate ⇌ 3-hydroxypropanoyl-CoA(4-) + H2O  (intracellular)
   Genes: Tb11_01_8200
   KEGG R03158

8. L-Alanine:3-oxopropanoate aminotransferase, EC 2.6.1.18
   3-oxopropanoate + L-alanine zwitterion ⇌ beta-alanine zwitterion + pyruvate  (intracellular)
   KEGG R00907

9. 3-hydroxypropanoate:NAD+ oxidoreductase, EC 1.1.1.59
   H(+) + NADH(2-) + 3-oxopropanoate ⇌ NAD(+) + 3-hydroxypropanoate  (intracellular)
   KEGG R01608

10. ATP:propanoate phosphotransferase, EC 2.7.2.1, 2.7.2.15
   ATP + propionate ⇌ propanoyl phosphate + ADP  (intracellular)
   KEGG R01353

11. Succinate:CoA ligase (ADP-forming), EC 6.2.1.4, 6.2.1.5
   ADP + phosphate + succinyl-CoA(5-) ⇌ CoA + succinate(2-) + ATP  (intracellular)
   Genes: Tb10_6k15_3250 or Tb927_3_2230
   KEGG R00405

12. Succinate:CoA ligase (GDP-forming), EC 6.2.1.4
   H(+) + CoA + succinate(2-) + GTP ⇌ GDP(2-) + phosphate + succinyl-CoA(5-)  (intracellular)
   Genes: Tb10_6k15_3250 or Tb927_3_2230
   KEGG R00432